# Chloroalkane and chloroalkene degradation - Vibrio neptunius
KEGG pathway vnp00625
Organism: Vibrio neptunius (Prokaryotes > Bacteria > other Gammaproteobacteria > Vibrio)
The steps and any description are KEGG's general ones. This genome's genes are matched to them by orthology.
Only part of this genome's gene assignments is listed here.
Class: Metabolism > Xenobiotics biodegradation and metabolism

Reactions
  trans-3-Chloro-2-propene-1-ol => trans-3-Chloroallyl aldehyde. trans-3-Chloro-2-propene-1-ol + NAD+ <=> trans-3-Chloroallyl aldehyde + NADH + H+ (R05233, EC 1.1.1.1). Catalysed by S-(hydroxymethyl)glutathione dehydrogenase / alcohol dehydrogenase: KW548_23005; acetaldehyde dehydrogenase / alcohol dehydrogenase: adhE (KW548_07220); alcohol dehydrogenase: yiaY (KW548_17420).
  cis-3-Chloro-2-propene-1-ol => cis-3-Chloroallyl aldehyde. cis-3-Chloro-2-propene-1-ol + NAD+ <=> cis-3-Chloroallyl aldehyde + NADH + H+ (R05234, EC 1.1.1.1). Catalysed by S-(hydroxymethyl)glutathione dehydrogenase / alcohol dehydrogenase: KW548_23005; acetaldehyde dehydrogenase / alcohol dehydrogenase: adhE; alcohol dehydrogenase: yiaY.
